L-proline biosynthesis in Sciurus vulgaris

Class: Amino-acid biosynthesis. Proteins placed by automatic annotation (unreviewed entries).

Sub-pathway: L-glutamate 5-semialdehyde from L-glutamate
Step 2 of 2: glutamate-5-semialdehyde dehydrogenase (EC 1.2.1.41); glutamate 5-kinase (EC 2.7.2.11). Genes: ALDH18A1 (A0A8D2DTD6)
  L-glutamate 5-semialdehyde + phosphate + NADP(+) = L-glutamyl 5-phosphate + NADPH + H(+) [RHEA:19541]
  L-glutamate + ATP = L-glutamyl 5-phosphate + ADP [RHEA:14877]

Sub-pathway: L-glutamate 5-semialdehyde from L-ornithine
Step 1 of 1: ornithine aminotransferase (EC 2.6.1.13). Genes: ENSSVLG00005005790.1 (A0A8D2B402), ENSSVLG00005000651.1 (A0A8D2CJQ9)
  a 2-oxocarboxylate + L-ornithine = L-glutamate 5-semialdehyde + an L-alpha-amino acid [RHEA:13877]
  L-ornithine + 2-oxoglutarate = L-glutamate 5-semialdehyde + L-glutamate [RHEA:25160]

Sub-pathway: L-proline from L-glutamate 5-semialdehyde
Step 1 of 1: pyrroline-5-carboxylate reductase (EC 1.5.1.2). Genes: PYCR2 (A0A8D2CRC6), PYCR3 (A0A8D2DWF3), PYCR1 (A0A8D2JN70)
  L-proline + NAD(+) = (S)-1-pyrroline-5-carboxylate + NADH + 2 H(+) [RHEA:14105]
  L-proline + NADP(+) = (S)-1-pyrroline-5-carboxylate + NADPH + 2 H(+) [RHEA:14109]
Step 1 of 1: pyrroline-5-carboxylate reductase (EC 1.5.1.2). Genes: PYCR2 (A0A8D2CRA7), PYCR1 (A0A8D2D866)
  L-proline + NADP(+) = (S)-1-pyrroline-5-carboxylate + NADPH + 2 H(+) [RHEA:14109]
  L-proline + NAD(+) = (S)-1-pyrroline-5-carboxylate + NADH + 2 H(+) [RHEA:14105]

Not placed at a step:
Other members. Genes: PYCR1 (A0A8D2DAW5)
